Multi-process regulation > calcium-dependent signalling > SnRK2-interacting calcium sensor activities > SRC1-clade calcium sensor
Cenchrus purpureus, MapMan bin assignment (PLAZA 5.0)

Identifier: 27.7.3.3
Parent bin: Multi-process regulation > calcium-dependent signalling > SnRK2-interacting calcium sensor activities

Genes assigned to this bin (10):
- GWHGAORA011891
- GWHGAORA056311
- GWHGAORA011892
- GWHGAORA027887
- GWHGAORA011916
- GWHGAORA011918
- GWHGAORA048067
- GWHGAORA036859
- GWHGAORA036860
- GWHGAORA011917
